Organism: Methanoregula formicica SMSP, genome GCF_000327485.1 (Euryarchaeota); 3 of 15 orthologous groups of one pathway present.

- AccB, Biotin carboxyl carrier protein (COG0511): METFOR_RS06535 (WP_015285321.1, 580 aa)
- FabG, 3-oxoacyl-[acyl-carrier-protein] reductase (COG1028; EC 1.1.1.100): METFOR_RS09550 (WP_015285927.1, 279 aa)
- PaaJ, Acetyl-CoA acetyltransferase (COG0183; EC 2.3.1.9): METFOR_RS00120 (WP_015284076.1, 388 aa)
Not found in this genome: AccA (COG0825), AccC (COG0439), AccD (COG0777), FabD (COG0331), FabH (COG0332), FabA (COG0764), FabI (COG0623), FabB (COG0304), FadB (COG1250), CaiD (COG1024), CaiA (COG1960), AcpP (COG0236)

Pathway or system: Fatty acids biosynthesis.
